Organism: Rattus norvegicus (translated from human by orthology)

Regulation collected from pathway and interaction resources:
1. Src (Proto-oncogene tyrosine-protein kinase Src) activates [this gene product] [PhosphoSite, SIGNOR; PMID 25501895]
2. Signalling regulators without a cited paper, each inhibits [this gene product]: Zeb1 [Wang]
3. Zeb1 (Zinc finger E-box-binding homeobox 1) represses transcription of [this gene product] [ARACNe-GTEx, ExTRI, NTNU.Curated, ORegAnno, ReMap, TRRUST, DoRothEA confidence A; PMID 17391671]
4. Binding partners, no direction known: Dsc3 [HPRD, Lit-BM-17; PMID 12707304]; Dsg1 [HPRD, Lit-BM-17; PMID 12707304]; Dsg2 [HPRD, Lit-BM-17; PMID 12707304]; Dsg3 [HPRD, Lit-BM-17; PMID 12707304]

Target: A6HXN4
Identifier: A6HXN4